Purine nucleoside salvage in Komagataella phaffii GS115

Class: Purine metabolism. Proteins placed by automatic annotation (unreviewed entries).

Member: purine-nucleoside phosphorylase (EC 2.4.2.1). Genes: PAS_chr1-1_0132 (C4QW73)
  a purine D-ribonucleoside + phosphate = a purine nucleobase + alpha-D-ribose 1-phosphate [RHEA:19805]
